A KEGG organism pathway
Organism: Pseudomonas coronafaciens pv. oryzae (Prokaryotes > Bacteria > other Gammaproteobacteria > Pseudomonas)
Genes are placed on KEGG's reference pathway by orthology. The organism may not use every step.

[Reaction sequence 1]
(1) D-Fructose 6-phosphate => D-Glucosamine 6-phosphate. L-Glutamine + D-Fructose 6-phosphate <=> L-Glutamate + D-Glucosamine 6-phosphate (R00768, EC 2.6.1.16). Catalysed by glutamine---fructose-6-phosphate transaminase (isomerizing): glmS (POR16_25305).
(2) D-Glucosamine 6-phosphate <=> alpha-D-Glucosamine 1-phosphate. alpha-D-Glucosamine 1-phosphate <=> D-Glucosamine 6-phosphate (R02060, EC 5.4.2.10). Catalysed by phosphoglucosamine mutase: glmM (POR16_04425).
(3) alpha-D-Glucosamine 1-phosphate => N-Acetyl-alpha-D-glucosamine 1-phosphate. Acetyl-CoA + alpha-D-Glucosamine 1-phosphate <=> CoA + N-Acetyl-alpha-D-glucosamine 1-phosphate (R05332, EC 2.3.1.157). Catalysed by bifunctional UDP-N-acetylglucosamine pyrophosphorylase / glucosamine-1-phosphate N-acetyltransferase: glmU (POR16_25315).
(4) N-Acetyl-alpha-D-glucosamine 1-phosphate => UDP-N-acetyl-alpha-D-glucosamine. UTP + N-Acetyl-alpha-D-glucosamine 1-phosphate <=> Diphosphate + UDP-N-acetyl-alpha-D-glucosamine (R00416, EC 2.7.7.23). Catalysed by bifunctional UDP-N-acetylglucosamine pyrophosphorylase / glucosamine-1-phosphate N-acetyltransferase: glmU.
(5) UDP-N-acetyl-alpha-D-glucosamine => UDP-N-acetyl-3-(1-carboxyvinyl)-D-glucosamine. Phosphoenolpyruvate + UDP-N-acetyl-alpha-D-glucosamine <=> UDP-N-acetyl-3-(1-carboxyvinyl)-D-glucosamine + Orthophosphate (R00660, EC 2.5.1.7). Catalysed by UDP-N-acetylglucosamine 1-carboxyvinyltransferase: murA (POR16_04685).
(6) UDP-N-acetyl-3-(1-carboxyvinyl)-D-glucosamine => UDP-N-acetylmuramate. UDP-N-acetylmuramate + NAD+ <=> UDP-N-acetyl-3-(1-carboxyvinyl)-D-glucosamine + NADH + H+ (R03191, EC 1.3.1.98). Catalysed by UDP-N-acetylmuramate dehydrogenase: murB (POR16_16585). Alternatively: UDP-N-acetylmuramate + NADP+ <=> UDP-N-acetyl-3-(1-carboxyvinyl)-D-glucosamine + NADPH + H+ (R03192, EC 1.3.1.98). Catalysed by UDP-N-acetylmuramate dehydrogenase: murB.

[Reaction sequence 2]
(1) 1,6-Anhydro-N-acetyl-beta-muramate => N-Acetylmuramic acid 6-phosphate. ATP + 1,6-Anhydro-N-acetyl-beta-muramate + H2O <=> ADP + N-Acetylmuramic acid 6-phosphate (R12755, EC 2.7.1.170). Catalysed by anhydro-N-acetylmuramic acid kinase: POR16_22195.
(2) N-Acetylmuramic acid 6-phosphate => N-Acetylmuramate. N-Acetylmuramic acid 6-phosphate + H2O <=> N-Acetylmuramate + Orthophosphate (R11785, EC 3.1.3.105). Catalysed by N-acetyl-D-muramate 6-phosphate phosphatase: mupP (POR16_07030).
(3) N-Acetylmuramate => N-Acetylmuramic acid alpha-1-phosphate. N-Acetylmuramate + ATP <=> N-Acetylmuramic acid alpha-1-phosphate + ADP (R11024, EC 2.7.1.221). Catalysed by N-acetylmuramate 1-kinase: POR16_22725.
(4) N-Acetylmuramic acid alpha-1-phosphate => UDP-N-acetylmuramate. N-Acetylmuramic acid alpha-1-phosphate + UTP <=> UDP-N-acetylmuramate + Diphosphate (R11025, EC 2.7.7.99). Catalysed by N-acetyl-alpha-D-muramate 1-phosphate uridylyltransferase: POR16_22720.

[Reaction sequence 3]
(1) alpha-D-Glucose => alpha-D-Glucose 6-phosphate. ATP + alpha-D-Glucose <=> ADP + alpha-D-Glucose 6-phosphate (R01786, EC 2.7.1.2). Catalysed by glucokinase: POR16_18710.
(2) alpha-D-Glucose 6-phosphate <=> D-Glucose 1-phosphate. D-Glucose 1-phosphate <=> alpha-D-Glucose 6-phosphate (R00959, EC 5.4.2.2). Catalysed by phosphoglucomutase: POR16_13075; phosphomannomutase / phosphoglucomutase: POR16_00155.
(3) D-Glucose 1-phosphate <=> UDP-glucose. UTP + D-Glucose 1-phosphate <=> Diphosphate + UDP-glucose (R00289, EC 2.7.7.9). Catalysed by UTP--glucose-1-phosphate uridylyltransferase: galU (POR16_13325).

[Reaction sequence 4]
(1) D-Fructose 6-phosphate <=> D-Mannose 6-phosphate. D-Mannose 6-phosphate <=> D-Fructose 6-phosphate (R00772, EC 5.3.1.8). Catalysed by mannose-1-phosphate guanylyltransferase / mannose-6-phosphate isomerase: POR16_15075, POR16_18980.
(2) D-Mannose 6-phosphate <=> D-Mannose 1-phosphate (R01818, EC 5.4.2.8). Catalysed by phosphomannomutase / phosphoglucomutase: POR16_00155.
(3) D-Mannose 1-phosphate <=> GDP-mannose. GTP + D-Mannose 1-phosphate <=> Diphosphate + GDP-mannose (R00885, EC 2.7.7.13). Catalysed by mannose-1-phosphate guanylyltransferase / mannose-6-phosphate isomerase: POR16_15075, POR16_18980.

[Further reactions]
  UDP-glucose => UDP-glucuronate. UDP-glucose + H2O + 2 NAD+ <=> UDP-glucuronate + 2 NADH + 2 H+ (R00286, EC 1.1.1.22). Catalysed by UDPglucose 6-dehydrogenase: POR16_12530.
  UDP-glucose <=> UDP-alpha-D-galactose (R00291, EC 5.1.3.2). Catalysed by UDP-glucose 4-epimerase: POR16_21730.
  UDP-N-acetyl-alpha-D-glucosamine <=> UDP-N-acetyl-D-mannosamine (R00420, EC 5.1.3.14). Catalysed by UDP-N-acetylglucosamine 2-epimerase (non-hydrolysing): POR16_19105.
  Chitin => N-Acetyl-D-glucosamine. Chitin + H2O <=> N-Acetyl-D-glucosamine + Chitin (R01206, EC 3.2.1.14). Catalysed by chitinase: POR16_23505.
  N-Acetyl-D-glucosamine => N-Acetyl-alpha-D-glucosamine 1-phosphate. N-Acetyl-D-glucosamine + ATP <=> N-Acetyl-alpha-D-glucosamine 1-phosphate + ADP (R08968, EC 2.7.1.162, 2.7.1.-). Catalysed by N-acetylmuramate 1-kinase: POR16_22725.
  Chitin => Chitobiose. Chitin + H2O <=> Chitobiose + Chitin (R02334, EC 3.2.1.14). Catalysed by chitinase: POR16_23505.
  Chitobiose => N-Acetyl-D-glucosamine. Chitobiose + H2O <=> 2 N-Acetyl-D-glucosamine (R00022, EC 3.2.1.52). Catalysed by beta-N-acetylhexosaminidase: nagZ (POR16_14960).
  alpha-D-Glucose 6-phosphate <=> beta-D-Fructose 6-phosphate (R02740, EC 5.3.1.9). Catalysed by glucose-6-phosphate isomerase: POR16_20045.
  alpha-D-Glucose 6-phosphate <=> D-Fructose 6-phosphate (R13199, EC 5.3.1.9). Catalysed by glucose-6-phosphate isomerase: POR16_20045.
  D-Glucose 1-phosphate => dTDP-glucose. dTTP + D-Glucose 1-phosphate <=> Diphosphate + dTDP-glucose (R02328, EC 2.7.7.24). Catalysed by glucose-1-phosphate thymidylyltransferase: rfbA (POR16_19535).
  GDP-mannose => GDP-D-mannuronate. GDP-mannose + H2O + 2 NAD+ <=> GDP-D-mannuronate + 2 NADH + 2 H+ (R00880, EC 1.1.1.132). Catalysed by GDP-mannose 6-dehydrogenase: POR16_18925.
  D-Fructose => D-Fructose 6-phosphate. ATP + D-Fructose <=> ADP + D-Fructose 6-phosphate (R00760, EC 2.7.1.4). Catalysed by fructokinase: POR16_11565.

This pathway is Amino sugar and nucleotide sugar metabolism - Pseudomonas coronafaciens pv. oryzae.
KEGG pathway pcof00520
Class: Metabolism > Glycan biosynthesis and metabolism

[Modules complete in this genome]
  UDP-Glc biosynthesis, Glc => UDP-Glc (M00549)
  UDP-GlcNAc biosynthesis, prokaryotes, Fru-6P => UDP-GlcNAc (M00909)
  UDP-MurNAc biosynthesis, Fru-6P => UDP-MurNAc (M00995)
  UDP-MurNAc biosynthesis, anhMurNAc => UDP-MurNAc (M00996)
  GDP-Man biosynthesis, Fru-6P => GDP-Man (M01000)
